Protein neddylation in Vombatus ursinus

Class: Protein modification. Proteins placed by automatic annotation (unreviewed entries).

Other members. Genes: UBA3 (A0A4X2KDU8), LOC114027962 (A0A4X2KK54)
